# Cytoskeleton organisation > nuclear dynamics > nuclear shape determination > CRWN-interacting protein (KAKU4)

Organism: Setaria italica
Source: MapMan bin assignment (PLAZA 5.0)

Genes assigned to this bin (3):
- Seita.1G066100
- Seita.3G021700
- Seita.4G191100

Identifier: 20.4.3.2
Parent bin: Cytoskeleton organisation > nuclear dynamics > nuclear shape determination
